# RNA processing > organelle machinery > RNA modification > C-to-U RNA editing > PPR-type RNA editing factor activities > RNA editing factor (MEF29)

Organism: Chenopodium quinoa
Source: MapMan bin assignment (MapMan store resource 546)

Genes assigned to this bin (2):
- aur62025350-ra
- aur62028353-ra

Identifier: 16.6.2.2.4.22
Parent bin: RNA processing > organelle machinery > RNA modification > C-to-U RNA editing > PPR-type RNA editing factor activities
